Organism: Plesiomonas shigelloides 302-73. Proteins placed by automatic annotation (unreviewed entries).

Sub-pathway: IMP from hypoxanthine
Step 1 of 1: hypoxanthine phosphoribosyltransferase (EC 2.4.2.8). Genes: PLESHI_04762 (R8ATD4)
  IMP + diphosphate = hypoxanthine + 5-phospho-alpha-D-ribose 1-diphosphate [RHEA:17973]
  GMP + diphosphate = guanine + 5-phospho-alpha-D-ribose 1-diphosphate [RHEA:25424]

Sub-pathway: IMP from inosine
Step 1 of 1: inosine kinase (EC 2.7.1.73). Genes: gsk (PLESHI_12410, R8AP53)
  guanosine + ATP = GMP + ADP + H(+) [RHEA:27710]
  inosine + ATP = IMP + ADP + H(+) [RHEA:21140]

Pathway: IMP biosynthesis via salvage pathway (purine metabolism) in Plesiomonas shigelloides 302-73.
